Organism: Beta vulgaris subsp. vulgaris
Source: MapMan bin assignment (MapMan store resource 534)

Genes assigned to this bin (1):
- bv4_083850_peoe

MapMan bin: Protein biosynthesis > organelle machinery > plastidial ribosome biogenesis > plastidial ribosome-associated proteins > ribosome biogenesis factor (PAC)
Identifier: 17.6.2.4.2
Parent bin: Protein biosynthesis > organelle machinery > plastidial ribosome biogenesis > plastidial ribosome-associated proteins
